Organism: Rattus norvegicus (translated from human by orthology)
Evidence: text mining, prediction, high-throughput screens or automatic expansion of pathway diagrams; not curated as such by hand

Text-mined or predicted regulation:
Transcription factors without a cited paper, each regulates transcription of [this gene product]: Egr1, Ets1, Tfap2c [PAZAR, DoRothEA confidence D]; Kmt2b, Pax6 [ReMap, DoRothEA confidence D]

Target: A0A8I5ZU95
Identifier: A0A8I5ZU95